# Benzoate degradation - Marinomonas primoryensis
KEGG pathway mpri00362
Organism: Marinomonas primoryensis (Prokaryotes > Bacteria > other Gammaproteobacteria > Marinomonas)
Derived from the reference map by orthology, which does not show that the pathway is active here.
Class: Metabolism > Xenobiotics biodegradation and metabolism

## Reactions
  2-Hydroxy-2,4-pentadienoate => 4-Hydroxy-2-oxopentanoate. 2-Hydroxy-2,4-pentadienoate + H2O <=> 4-Hydroxy-2-oxopentanoate (R02601, EC 4.2.1.80). Catalysed by 2-keto-4-pentenoate hydratase: mhpD (MP3633_3152).
  4-Hydroxy-2-oxopentanoate => Acetaldehyde + Pyruvate. Acetaldehyde + Pyruvate <=> 4-Hydroxy-2-oxopentanoate (R00750, EC 4.1.3.39). Catalysed by 4-hydroxy-2-oxovalerate/4-hydroxy-2-oxohexanoate aldolase: mhpE (MP3633_3149).
  Acetaldehyde <=> Acetyl-CoA. Acetaldehyde + CoA + NAD+ <=> Acetyl-CoA + NADH + H+ (R00228, EC 1.2.1.10). Catalysed by acetaldehyde/propanal dehydrogenase: MP3633_3150.
  2-Hydroxymuconate <=> gamma-Oxalocrotonate (R03966, EC 5.3.2.6). Catalysed by 4-oxalocrotonate tautomerase: MP3633_2263, MP3633_0185.
  3-Oxoadipyl-CoA => Succinyl-CoA + Acetyl-CoA. Succinyl-CoA + Acetyl-CoA <=> CoA + 3-Oxoadipyl-CoA (R00829, EC 2.3.1.16, 2.3.1.174). Catalysed by acetyl-CoA acyltransferase: fadA (MP3633_2467), MP3633_1205; 3-oxoadipyl-CoA thiolase: MP3633_1159, pcaF (MP3633_3140).
  2-Carboxy-2,5-dihydro-5-oxofuran-2-acetate <=> 2-Oxo-2,3-dihydrofuran-5-acetate. 2-Carboxy-2,5-dihydro-5-oxofuran-2-acetate <=> 2-Oxo-2,3-dihydrofuran-5-acetate + CO2 (R03470, EC 4.1.1.44). Catalysed by 4-carboxymuconolactone decarboxylase: MP3633_2607.
  3,4-Dihydroxybenzoate => 4-Carboxy-2-hydroxymuconate semialdehyde. 3,4-Dihydroxybenzoate + Oxygen <=> 4-Carboxy-2-hydroxymuconate semialdehyde (R01632, EC 1.13.11.8). Catalysed by protocatechuate 4,5-dioxygenase, alpha chain: MP3633_0340, MP3633_0451; protocatechuate 4,5-dioxygenase, beta chain: MP3633_3158, MP3633_0341, MP3633_0452.
  Parapyruvate => Pyruvate. Parapyruvate <=> 2 Pyruvate (R00008, EC 4.1.3.17). Catalysed by 4-hydroxy-4-methyl-2-oxoglutarate aldolase: MP3633_0448.
  4-Hydroxybenzoate <=> 3,4-Dihydroxybenzoate. 4-Hydroxybenzoate + Oxygen + NADPH + H+ <=> 3,4-Dihydroxybenzoate + NADP+ + H2O (R01298, EC 1.14.13.2). Catalysed by p-hydroxybenzoate 3-monooxygenase: pobA (MP3633_3327).
  4-Hydroxybenzoyl-CoA => 4-Hydroxybenzoate. 4-Hydroxybenzoyl-CoA + H2O <=> 4-Hydroxybenzoate + CoA (R01301, EC 3.1.2.23). Catalysed by 4-hydroxybenzoyl-CoA thioesterase: MP3633_1211.
  3-Hydroxypimeloyl-CoA => 3-Oxopimeloyl-CoA. 3-Hydroxypimeloyl-CoA + NAD+ <=> 3-Oxopimeloyl-CoA + NADH + H+ (R05305, EC 1.1.1.35). Catalysed by 3-hydroxyacyl-CoA dehydrogenase / enoyl-CoA hydratase / 3-hydroxybutyryl-CoA epimerase / enoyl-CoA isomerase: MP3633_2468.
  3-Oxopimeloyl-CoA => Glutaryl-CoA. 3-Oxopimeloyl-CoA + CoA <=> Glutaryl-CoA + Acetyl-CoA (R05586, EC 2.3.1.16). Catalysed by acetyl-CoA acyltransferase: fadA, MP3633_1205.
  Crotonoyl-CoA => (S)-3-Hydroxybutanoyl-CoA. (S)-3-Hydroxybutanoyl-CoA <=> Crotonoyl-CoA + H2O (R03026, EC 4.2.1.17). Catalysed by enoyl-CoA hydratase: paaF (MP3633_1155); 3-hydroxyacyl-CoA dehydrogenase / enoyl-CoA hydratase / 3-hydroxybutyryl-CoA epimerase / enoyl-CoA isomerase: MP3633_2468.
  (S)-3-Hydroxybutanoyl-CoA => Acetoacetyl-CoA. (S)-3-Hydroxybutanoyl-CoA + NADP+ <=> Acetoacetyl-CoA + NADPH + H+ (R01976, EC 1.1.1.157). Catalysed by 3-hydroxybutyryl-CoA dehydrogenase: paaH (MP3633_1157).
  Acetoacetyl-CoA => Acetyl-CoA. 2 Acetyl-CoA <=> CoA + Acetoacetyl-CoA (R00238, EC 2.3.1.16, 2.3.1.9). Catalysed by acetyl-CoA C-acetyltransferase: MP3633_1180; acetyl-CoA acyltransferase: fadA, MP3633_1205.
  Glutaconyl-1-CoA => Crotonoyl-CoA. Glutaconyl-1-CoA <=> Crotonoyl-CoA + CO2 (R03028, EC 1.3.8.6, 7.2.4.5). Catalysed by carboxybiotin decarboxylase: MP3633_2989.
  2-Hydroxy-2-hydropyrone-4,6-dicarboxylate => 2-Pyrone-4,6-dicarboxylate. 2-Hydroxy-2-hydropyrone-4,6-dicarboxylate + NAD+ <=> 2-Pyrone-4,6-dicarboxylate + NADH + H+ (R04278, EC 1.1.1.312). Catalysed by 2-hydroxy-4-carboxymuconate semialdehyde hemiacetal dehydrogenase: MP3633_0458.
  2-Pyrone-4,6-dicarboxylate => (1E)-4-Oxobut-1-ene-1,2,4-tricarboxylate. 2-Pyrone-4,6-dicarboxylate + H2O <=> (1E)-4-Oxobut-1-ene-1,2,4-tricarboxylate (R04277, EC 3.1.1.57). Catalysed by 2-pyrone-4,6-dicarboxylate lactonase: MP3633_0450.
  (1E)-4-Oxobut-1-ene-1,2,4-tricarboxylate => 4-Carboxy-4-hydroxy-2-oxoadipate. 4-Carboxy-4-hydroxy-2-oxoadipate <=> (1E)-4-Oxobut-1-ene-1,2,4-tricarboxylate + H2O (R04478, EC 4.2.1.83). Catalysed by 4-oxalmesaconate hydratase: MP3633_0447.
  4-Carboxy-4-hydroxy-2-oxoadipate <=> Oxaloacetate + Pyruvate (R00350, EC 4.1.3.17). Catalysed by 4-hydroxy-4-methyl-2-oxoglutarate aldolase: MP3633_0448.
  (1E)-4-Oxobut-1-ene-1,2,4-tricarboxylate <=> (1E,3E)-4-Hydroxybuta-1,3-diene-1,2,4-tricarboxylate (R07839, EC 5.3.2.8). Catalysed by 4-oxalomesaconate tautomerase: MP3633_0449.
  2-Hydroxy-2-hydropyrone-4,6-dicarboxylate => 2-Pyrone-4,6-dicarboxylate. 2-Hydroxy-2-hydropyrone-4,6-dicarboxylate + NADP+ <=> 2-Pyrone-4,6-dicarboxylate + NADPH + H+ (R04279, EC 1.1.1.312). Catalysed by 2-hydroxy-4-carboxymuconate semialdehyde hemiacetal dehydrogenase: MP3633_0458.

## Compounds on the reference map, across all species
Pyruvate; Acetyl-CoA; Oxaloacetate; Acetaldehyde; Catechol; Succinyl-CoA; Phenol; 4-Hydroxybenzoate; Benzoate; 2,3-Dihydroxybenzoate; 3,4-Dihydroxybenzoate; Acetoacetyl-CoA; Benzoyl-CoA; Glutaryl-CoA; Hydroquinone; 3-Hydroxybenzoate; 2-Hydroxy-2,4-pentadienoate; 2,5-Dihydroxybenzoate; 2-Hydroxymuconate semialdehyde; 3-Oxoadipate; Crotonoyl-CoA; Pimeloyl-CoA; (S)-3-Hydroxybutanoyl-CoA; 3-Carboxy-cis,cis-muconate; 2-Carboxy-2,5-dihydro-5-oxofuran-2-acetate; Benzene; Resorcinol; 2-Maleylacetate; 3-Oxoadipyl-CoA; Glutaconyl-1-CoA; cis,cis-Muconate; 2-Hydroxymuconate; 4-Methoxybenzoate; Benzene-1,2,4-triol; 4-Hydroxybenzoyl-CoA; gamma-Oxalocrotonate; 2-Oxo-2,3-dihydrofuran-5-acetate; 4-Hydroxy-2-oxopentanoate; 2-Pyrone-4,6-dicarboxylate; 3-Hydroxy-cis,cis-muconate; 4-Oxocyclohexanecarboxylate; cis-1,2-Dihydrobenzene-1,2-diol; 4-Carboxy-4-hydroxy-2-oxoadipate; (1E,3E)-4-Hydroxybuta-1,3-diene-1,2,4-tricarboxylate; trans-4-Hydroxycyclohexanecarboxylate; (1E)-4-Oxobut-1-ene-1,2,4-tricarboxylate; 3-Carboxy-2-hydroxymuconate semialdehyde; 4-Carboxy-2-hydroxymuconate semialdehyde; 3-Carboxy-2,5-dihydro-5-oxofuran-2-acetate; 2-Hydroxy-2-hydropyrone-4,6-dicarboxylate; Parapyruvate; 4-Methylene-2-oxoglutarate; (1R,6S)-1,6-Dihydroxycyclohexa-2,4-diene-1-carboxylate; Cyclohexa-1,5-diene-1-carbonyl-CoA; 2-Aminobenzenesulfonate; 3-Sulfocatechol; 3-Hydroxypimeloyl-CoA; 3-Oxopimeloyl-CoA; 6-Carboxyhex-2-enoyl-CoA; 6-Hydroxycyclohex-1-ene-1-carbonyl-CoA; Cyclohexa-2,5-diene-1-carbonyl-CoA; Cyclohexa-1,4-diene-1-carbonyl-CoA; Cyclohex-1-ene-1-carbonyl-CoA; 2-Hydroxycyclohexane-1-carbonyl-CoA; 2-Oxocyclohexane-1-carbonyl-CoA; 6-Oxocyclohex-1-ene-1-carbonyl-CoA; Cyclohexane-1-carboxylate; Cyclohexane-1-carbonyl-CoA; 5-Carboxy-2-pentenoyl-CoA; (S)-5-Oxo-2,5-dihydrofuran-2-acetate; 3,4-Didehydroadipyl-CoA; 3,4-Didehydroadipyl-CoA semialdehyde; 2,3-Epoxy-2,3-dihydrobenzoyl-CoA; 2,6-Dihydroxybenzoate; cis-4-Hydroxycyclohexane-1-carboxylate; 4-Oxocyclohex-2-ene-1-carboxylate; 4-Oxocyclohex-2,5-dienecarboxylate

## Related pathways
  Glycolysis / Gluconeogenesis; Citrate cycle (TCA cycle); Tyrosine metabolism; Phenylalanine metabolism; Chlorocyclohexane and chlorobenzene degradation; Aminobenzoate degradation; Folate biosynthesis
